# Chromatin organisation > nucleosome remodeling > other chromatin remodeling activities > Rad54-like group

Organism: Zea mays
Source: MapMan bin assignment (MapMan store resource 537)

Chromatin organisation > nucleosome remodeling > other chromatin remodeling activities > Rad54-like group > chromatin remodeling factor (RAD54) (1):
- LOC103627774 (DNA repair and recombination protein RAD54)

Chromatin organisation > nucleosome remodeling > other chromatin remodeling activities > Rad54-like group > chromatin remodeling factor (ATRX) (1):
LOC100126928

Identifier: 12.4.8.1
Parent bin: Chromatin organisation > nucleosome remodeling > other chromatin remodeling activities
Child terms with annotated genes: Chromatin organisation > nucleosome remodeling > other chromatin remodeling activities > Rad54-like group > chromatin remodeling factor (RAD54) (1); Chromatin organisation > nucleosome remodeling > other chromatin remodeling activities > Rad54-like group > chromatin remodeling factor (ATRX) (1)
